Organism: Brassica rapa
Source: MapMan bin assignment (PLAZA 5.0)

Genes assigned to this bin (1):
- BraA03t11388Z

MapMan bin: Nucleotide metabolism > pyrimidines > catabolism > 5'-nucleotidase
Identifier: 6.2.4.1
Parent bin: Nucleotide metabolism > pyrimidines > catabolism
